Organism: Lonicera japonica
Source: MapMan bin assignment (PLAZA 5.0)

Genes assigned to this bin (1):
- Lj9C416T2

MapMan bin: Protein modification > phosphorylation > protein tyrosine phosphatase (PTP) superfamily > PTP phosphatase (SSU72)
Identifier: 18.4.24.3
Parent bin: Protein modification > phosphorylation > protein tyrosine phosphatase (PTP) superfamily
